Propanoate degradation in Mycetocola miduiensis

Class: Organic acid metabolism. Proteins placed by automatic annotation (unreviewed entries).

Member: aconitate hydratase (EC 4.2.1.3). Genes: SAMN05216219_2431 (A0A1I5CNS6)
  citrate = D-threo-isocitrate [RHEA:10336]
Member: methylisocitrate lyase (EC 4.1.3.30). Genes: SAMN05216219_0469 (A0A1I4YRN3)
  (2S,3R)-3-hydroxybutane-1,2,3-tricarboxylate = pyruvate + succinate [RHEA:16809]
Member: 3-isopropylmalate dehydratase (EC 4.2.1.33). Genes: leuC (SAMN05216219_0964, A0A1I4ZPU8)
  (2R,3S)-3-isopropylmalate = (2S)-2-isopropylmalate [RHEA:32287]
